Pentose phosphate pathway in Calderihabitans maritimus KKC1
Subsystem of EMBL GEMs Calderihabitans maritimus KKC1, a genome-scale metabolic model of Calderihabitans maritimus KKC1. It holds 8 reactions and 7 genes.
The model file names no subsystems; reactions are grouped by the subsystem or pathway that their identifiers have in BiGG, VMH, KEGG or MetaCyc, so a group may be only a fragment of its pathway.

1. 2-dehydro-3-deoxy-phosphogluconate aldolase, EC 4.1.2.55
   2-Dehydro-3-deoxy-D-gluconate 6-phosphate -> Glyceraldehyde 3-phosphate + Pyruvate  (cytosol)
   Genes: WP_088555124.1

2. Transaldolase, EC 2.2.1.2
   Glyceraldehyde 3-phosphate + Sedoheptulose 7-phosphate <-> D-Erythrose 4-phosphate + D-Fructose 6-phosphate  (cytosol)
   Genes: WP_088554858.1

3. Sedoheptulose 1,7-bisphosphate D-glyceraldehyde-3-phosphate-lyase, EC 4.1.2.13
   Sedoheptulose 1,7-bisphosphate <-> Dihydroxyacetone phosphate + D-Erythrose 4-phosphate  (cytosol)
   Genes: WP_088554857.1

4. Transketolase, EC 2.2.1.1
   D-Erythrose 4-phosphate + D-Xylulose 5-phosphate <-> D-Fructose 6-phosphate + Glyceraldehyde 3-phosphate  (cytosol)
   Genes: WP_088554365.1 and WP_088554366.1

5. Transketolase, EC 2.2.1.1
   Alpha-D-Ribose 5-phosphate + D-Xylulose 5-phosphate <-> Glyceraldehyde 3-phosphate + Sedoheptulose 7-phosphate  (cytosol)
   Genes: WP_088554365.1 and WP_088554366.1

6. Phosphogluconate dehydrogenase, EC 1.1.1.44
   6-Phospho-D-gluconate + Nicotinamide adenine dinucleotide phosphate -> CO2 + Nicotinamide adenine dinucleotide phosphate - reduced + D-Ribulose 5-phosphate  (cytosol)

7. Ribulose 5-phosphate 3-epimerase, EC 5.1.3.1
   D-Ribulose 5-phosphate <-> D-Xylulose 5-phosphate  (cytosol)
   Genes: WP_088552952.1

8. Ribose-5-phosphate isomerase, EC 5.3.1.6
   Alpha-D-Ribose 5-phosphate <-> D-Ribulose 5-phosphate  (cytosol)
   Genes: WP_088554935.1